AGORA2 Paenibacillus senegalensis JC66: Phenylalanine metabolism
Organism: Paenibacillus senegalensis JC66
12 reactions and 15 genes.
Reactions are grouped by the subsystem they have in other AGORA2 strains.

1. 3-deoxy-D-arabino-heptulosonate 7-phosphate synthetase, EC 4.1.2.15
   D-Erythrose 4-phosphate + H2O + Phosphoenolpyruvate -> 2-Dehydro-3-deoxy-D-arabino-heptonate 7-phosphate + phosphate  (cytoplasm)
   Genes: PSHG_RS09635 and unknown genes
   MetaNetX MNXR1486

2. 3-dehydroquinate synthase, EC 4.2.3.4
   2-Dehydro-3-deoxy-D-arabino-heptonate 7-phosphate -> 3-Dehydroquinate + phosphate  (cytoplasm)
   Genes: PSHG_RS14100
   MetaNetX MNXR1594

3. 3-dehydroquinate dehydratase, irreversible, EC 4.2.1.10
   3-Dehydroquinate -> 3-Dehydroshikimate + H2O  (cytoplasm)
   Genes: PSHG_RS14730
   MetaNetX MNXR55233

4. shikimate dehydrogenase, EC 1.1.1.25
   3-Dehydroshikimate + H+ + NADPH <-> NADP+ + Shikimate  (cytoplasm)
   Genes: PSHG_RS05965 or PSHG_RS05380
   MetaNetX MNXR55917

5. shikimate kinase, EC 2.7.1.71
   ATP + Shikimate -> ADP + H+ + Shikimate 5-phosphate  (cytoplasm)
   Genes: PSHG_RS04305 or PSHG_RS17965
   MetaNetX MNXR4842

6. 3-phosphoshikimate 1-carboxyvinyltransferase, EC 2.5.1.19
   Phosphoenolpyruvate + Shikimate 5-phosphate <-> 5-O-(1-Carboxyvinyl)-3-phosphoshikimate + phosphate  (cytoplasm)
   Genes: PSHG_RS22800 or PSHG_RS04300
   MetaNetX MNXR4464

7. chorismate synthase, EC 4.2.3.5
   5-O-(1-Carboxyvinyl)-3-phosphoshikimate -> chorismate + phosphate  (cytoplasm)
   Genes: PSHG_RS14105
   MetaNetX MNXR1160

8. chorismate mutase, EC 5.4.99.5
   chorismate -> Prephenate  (cytoplasm)
   Genes: PSHG_RS14095
   MetaNetX MNXR1159

9. L-arogenate:2-oxoglutarate aminotransferase, EC 2.6.1.57
   L-Arogenate + Oxaloacetate <-> L-aspartate + Prephenate  (cytoplasm)
   Genes: PSHG_RS14060
   MetaNetX MNXR8691

10. prephenate dehydratase, EC 4.2.1.51
   H+ + Prephenate -> CO2 + H2O + keto-phenylpyruvate  (cytoplasm)
   Genes: PSHG_RS05915
   MetaNetX MNXR4404

11. Phenylalanine Transaminase, EC 2.6.1.1, 2.6.1.42, 2.6.1.5, 2.6.1.57, 2.6.1.58, 2.6.1.9
   2-Oxoglutarate + L-phenylalanine <-> L-glutamate + keto-phenylpyruvate  (cytoplasm)
   Genes: (PSHG_RS12630 or PSHG_RS14060) and PSHG_RS14060
   Rhea 25155; KEGG R00694; MetaNetX MNXR102631

12. 4-hydroxy-2-oxopentanoate aldolase, EC 4.1.3.39
   4-Hydroxy-2-oxopentanoate -> Acetaldehyde + Pyruvate  (cytoplasm)
   Genes: PSHG_RS21180
   MetaNetX MNXR2997